FAD biosynthesis in Microvirga lupini

Class: Cofactor biosynthesis. Proteins placed by automatic annotation (unreviewed entries).

Sub-pathway: FAD from FMN
Step 1 of 1: FAD synthase (EC 2.7.7.2); riboflavin kinase (EC 2.7.1.26). Genes: FHR70_002108 (A0A7W4YXA9)
  FMN + ATP + H(+) = FAD + diphosphate [RHEA:17237]
  riboflavin + ATP = FMN + ADP + H(+) [RHEA:14357]
